One subsystem of EMBL GEMs Wenxinia saemankumensis DSM 100565, a genome-scale metabolic model of Wenxinia saemankumensis DSM 100565: 10 reactions and 10 genes.
The model file names no subsystems; reactions are grouped by the subsystem or pathway that their identifiers have in BiGG, VMH, KEGG or MetaCyc, so a group may be only a fragment of its pathway.

reaction | equation | compartment | EC | gene rule | PMID
Oxoglutarate dehydrogenase (dihydrolipoamide S-succinyltransferase) | CoA + S Succinyldihydrolipoamide → Succinyl-CoA + Dihydrolipoamide | cytosol | 2.3.1.61 | WP_073329546.1 | -
Succinyl-CoA synthetase (ADP-forming) | ATP + CoA + Succinate ⇌ ADP + Phosphate + Succinyl-CoA | cytosol | 6.2.1.5 | WP_073329556.1 and WP_073329559.1 | -
Fumarase | Fumarate + H2O ⇌ L-Malate | cytosol | 4.2.1.2 | WP_073326341.1 | -
Malate dehydrogenase | L-Malate + NAD+ ⇌ H+ + NADH + Oxaloacetate | cytosol | 1.1.1.37 | WP_073327806.1 or WP_073329562.1 | -
Citrate synthase | Acetyl-CoA + H2O + Oxaloacetate → Citrate + CoA + H+ | cytosol | 2.3.3.3 | WP_073327529.1 | -
Aconitase | Citrate ⇌ Isocitrate | cytosol | 4.2.1.3 | WP_073329952.1 | -
Aconitase (half-reaction B, Isocitrate hydro-lyase) | Cis-Aconitate + H2O ⇌ Isocitrate | cytosol | 4.2.1.3 | WP_073329952.1 | -
Isocitrate dehydrogenase (NADP) | Isocitrate + NADP+ ⇌ 2-Oxoglutarate + CO2 + NADPH | cytosol | 1.1.1.42 | WP_073332885.1 | -
Aconitase (half-reaction A, Citrate hydro-lyase) | Citrate ⇌ Cis-Aconitate + H2O | cytosol | 4.2.1.3 | WP_073329952.1 | -
Citrate lyase | Citrate → Acetate + Oxaloacetate | cytosol | 4.1.3.6 | WP_073327444.1 | -

Subsystem: Citric Acid Cycle